Lipoprotein biosynthesis (signal peptide cleavage) in Gordonia alkanivorans CGMCC 6845

Class: Protein modification. Proteins placed by automatic annotation (unreviewed entries).

Other members. Genes: lspA (V525_19420, W9D9T1), lspA (V525_14495, W9DIM8)
